One subsystem of Lactobacillus sp. N15.MGS-260 (Tjmoutinho/Lactobacillus), a genome-scale metabolic model of Lactobacillus sp.: 3 reactions and 2 genes.
The model file names no subsystems; reactions are grouped by the subsystem or pathway that their identifiers have in BiGG, VMH, KEGG or MetaCyc, so a group may be only a fragment of its pathway.

1. Thiamin hydrolase, EC 3.5.99.2
   H2O + Thiamin => H+ + Toxopyrimidine + 4-Methyl-5--2-hydroxyethyl-thiazole  (cytosol)
   Genes: 1637506_._3_._peg_._445

2. 1-Deoxy-D-xylulose-5-phosphate pyruvate-lyase (carboxylating), EC 2.2.1.7
   Pyruvate + H+ + Glyceraldehyde3-phosphate => CO2 + 1-deoxy-D-xylulose5-phosphate  (cytosol)
   Genes: 1637506_._3_._peg_._719

3. ATP:thiamine diphosphotransferase, EC 2.7.6.2
   ATP + Thiamin => AMP + TPP + H+  (cytosol)

Subsystem: Thiamine metabolism